S-adenosylmethioninamine biosynthesis in Marmota monax

Class: Amine and polyamine biosynthesis. Proteins placed by automatic annotation (unreviewed entries).

Sub-pathway: S-adenosylmethioninamine from S-adenosyl-L-methionine
Step 1 of 1: adenosylmethionine decarboxylase (EC 4.1.1.50). Genes: MONAX_5E012241 (A0A5E4BU92), MONAX_5E043883 (A0A5E4CC89), MONAX_5E015586 (A0A5E4CRE4)
  S-adenosyl-L-methionine + H(+) = S-adenosyl 3-(methylsulfanyl)propylamine + CO2 [RHEA:15981]
